Organism: Kinneretia aquatilis. Proteins placed by automatic annotation (unreviewed entries).

Member: glycerol-3-phosphate dehydrogenase [NAD(P)(+)] (EC 1.1.1.94); glycerol-3-phosphate dehydrogenase (NAD(+)) (EC 1.1.1.8). Genes: gpsA (C1O66_09940, A0A2N8KWH3)
  sn-glycerol 3-phosphate + NAD(+) = dihydroxyacetone phosphate + NADH + H(+) [RHEA:11092]
  sn-glycerol 3-phosphate + NADP(+) = dihydroxyacetone phosphate + NADPH + H(+) [RHEA:11096]

Pathway: glycerophospholipid metabolism (membrane lipid metabolism) in Kinneretia aquatilis.
